A KEGG organism pathway
Organism: Brucella sp. 2002734562 (Prokaryotes > Bacteria > Alphaproteobacteria > Brucella)
Derived from the reference map by orthology, which does not show that the pathway is active here.

Interactions and regulation (reference wiring, genes placed by orthology):
* Sulfate/Thiosulfate is linked to the complex of BFS01_00510 [cysA] + BFS01_00505 [cysW]/BFS01_06430 [cysW] + BFS01_00500 [cysU]/BFS01_06435 [cysU] + BFS01_06440 [cysP] (relation type not given).
* Orthophosphate is linked to the complex of BFS01_10205 [pstB] + BFS01_10200 [pstA] + BFS01_10195 [pstC] + BFS01_10190 [pstS] (relation type not given).
* Lipopolysaccharide is linked to the complex of BFS01_02570 [wzt] + BFS01_02575 [wzm] (relation type not given).
* Alkanesulfonate is linked to the complex of BFS01_14675 [ssuB]/BFS01_15825 [ssuB] + BFS01_14680 [ssuC]/BFS01_15830 [ssuC] + BFS01_14685 [ssuA]/BFS01_15820 [ssuA] (relation type not given).
* 4-Amino-5-hydroxymethyl-2-methylpyrimidine/N-Formyl-4-amino-5-aminomethyl-2-methylpyrimidine is linked to the complex of BFS01_00980 [thiX] + BFS01_00990 [thiY] (relation type not given).
* Thiamine is linked to the complex of BFS01_08430 [thiQ] + BFS01_08425 [thiP] + BFS01_08420 [thiB] (relation type not given).
* Fe3+ is linked to the complex of BFS01_12860 [afuC]/BFS01_12950 [afuC] + BFS01_12855 [afuB]/BFS01_12960 [afuB] + BFS01_12850 [afuA]/BFS01_12955 [afuA] (relation type not given).
* Molybdate is linked to the complex of BFS01_10830 [modC] + BFS01_10825 [modB] + BFS01_10820 [modA] (relation type not given).
* L-Cystine is linked to the complex of BFS01_13030 [tcyC] + BFS01_13035 [tcyB] + BFS01_13040 [tcyA] (relation type not given).
* L-Amino acid is linked to the complex of glnQ/BFS01_03645 [aapP] + BFS01_03640 [aapM] + BFS01_03630 [aapQ] + BFS01_03625 [aapJ]/BFS01_11770 [aapJ] (relation type not given).
* Lipoprotein is linked to the complex of BFS01_04005 [lolD] + BFS01_04000 [lolC_E_F] (relation type not given).
* Mannopine is linked to the complex of BFS01_15395 [attB] + BFS01_15405 [attA1] + BFS01_15390 [attC] + BFS01_15400 [attA2] (relation type not given).
* Putrescine is linked to the complex of BFS01_07720 [potI] + BFS01_07735 [potG] + BFS01_07740 [potF] + BFS01_07730 [potH] (relation type not given).
* Lipopolysaccharide is linked to the complex of BFS01_00730 [lptB] + BFS01_03355 [lptG] + BFS01_03360 [lptF] (relation type not given).
* Heme is linked to the complex of BFS01_00435 [ccmA] + BFS01_00440 [ccmB] + BFS01_00445 [ccmC] (relation type not given).
* Maltose/Maltodextrin is linked to BFS01_13785 [malK] group (BFS01_13785 [malK], BFS01_14580 [malK], BFS01_01120 [msmX], BFS01_12745 [msmX], BFS01_13005 [msmX], BFS01_15805 [msmX]) (relation type not given).
* Betaine/Choline/L-Proline is linked to the complex of BFS01_07580 [proV]/BFS01_12770 [proV] + BFS01_07575 [proW]/BFS01_12775 [proW] + BFS01_07570 [proX]/BFS01_12780 [proX] (relation type not given).
* Betaine/Choline/L-Proline is linked to the complex of BFS01_01040 [opuA] + BFS01_01035 [opuBD]/BFS01_01045 [opuBD] + BFS01_01050 [opuC] (relation type not given).
* Galactose oligosaccharide/Cyclomaltodextrin/Maltodextrin is linked to BFS01_13785 [malK] group (relation type not given).
* L-Valine/L-Leucine/L-Isoleucine is linked to the complex of livF group (livF, BFS01_08535 [livF], BFS01_10545 [livF], BFS01_11735 [livF], BFS01_13165 [livF], BFS01_15770 [livF]) + BFS01_14285 [livG] group (BFS01_14285 [livG], BFS01_15765 [livG], BFS01_08540 [livG], BFS01_10540 [livG], BFS01_11740 [livG], BFS01_13170 [livG], BFS01_15870 [livG]) + BFS01_08545 [livM] group (BFS01_08545 [livM], BFS01_10535 [livM], BFS01_11725 [livM], BFS01_13175 [livM], BFS01_15865 [livM]) + BFS01_08550 [livH] group (BFS01_08550 [livH], BFS01_10530 [livH], BFS01_11730 [livH], BFS01_13180 [livH], BFS01_14290 [livH], BFS01_15760 [livH], BFS01_15860 [livH]) + BFS01_00065 [livK] group (BFS01_00065 [livK], BFS01_06260 [livK], BFS01_08520 [livK], BFS01_08525 [livK], BFS01_10525 [livK], BFS01_11745 [livK], BFS01_13185 [livK], BFS01_14255 [livK], BFS01_14295 [livK], BFS01_15755 [livK], BFS01_15850 [livK]) (relation type not given).
* Melibiose/Raffinose/Isomaltotriose is linked to the complex of BFS01_01120 [msmX] group (BFS01_01120 [msmX], BFS01_12745 [msmX], BFS01_13005 [msmX], BFS01_15805 [msmX]) + BFS01_13795 [msmG] + BFS01_13800 [msmF] + BFS01_13805 [msmE] (relation type not given).
* Mannitol/D-Sorbitol is linked to BFS01_13785 [malK] group (relation type not given).
* D-Methionine is linked to the complex of BFS01_11710 [metN] + BFS01_11705 [metI] + BFS01_10365 [metQ]/BFS01_11715 [metQ] (relation type not given).
* Sucrose/Maltose/alpha,alpha-Trehalose is linked to BFS01_01120 [msmX] group (relation type not given).
* Oligopeptide is linked to the complex of BFS01_13720 [oppF] + BFS01_13715 [oppC] + BFS01_13710 [oppB] + BFS01_13700 [oppA]/BFS01_13705 [oppA] (relation type not given).
* Dipeptide/Heme/5-Aminolevulinate is linked to the complex of BFS01_07585 [dppF] + BFS01_07595 [dppC] + BFS01_07600 [dppB] + BFS01_07605 [dppA] (relation type not given).
* alpha,alpha-Trehalose/Maltose is linked to the complex of BFS01_13785 [malK]/BFS01_14580 [malK] + BFS01_14585 [thuG] + BFS01_14590 [thuF] + BFS01_14595 [thuE] (relation type not given).
* Nickel(2+) is linked to the complex of BFS01_12480 [nikE] + BFS01_12475 [nikD] + BFS01_12470 [nikC] + BFS01_12465 [nikB] (relation type not given).
* Cellobiose is linked to BFS01_01120 [msmX] group (relation type not given).
* alpha-1,5-L-Arabinobiose/alpha-1,5-L-Arabinotriose/alpha-1,5-L-Arabinotetraose is linked to BFS01_01120 [msmX] group (relation type not given).
* Chitobiose is linked to BFS01_01120 [msmX] group (relation type not given).
* Phospholipid is linked to the complex of BFS01_04955 [mlaF] + BFS01_04950 [mlaE] + BFS01_04960 [mlaD] (relation type not given).
* D-Glucose/D-Mannose is linked to the complex of BFS01_01120 [msmX] group + BFS01_13000 [gtsC] + BFS01_12990 [gtsB] + BFS01_12985 [gtsA] (relation type not given).
* Adenosine/Inosine/Uridine is linked to the complex of BFS01_10455 [bmpA]/BFS01_13570 [bmpA] + BFS01_10440 [nupC]/BFS01_13565 [nupC] + BFS01_10450 [nupA]/BFS01_13555 [nupA] + BFS01_10445 [nupB]/BFS01_13560 [nupB] (relation type not given).
* Zinc cation is linked to the complex of BFS01_15515 [znuC] + BFS01_15520 [znuB] + BFS01_15510 [znuA] (relation type not given).
* D-Xylose is linked to the complex of BFS01_14775 [xylG]/BFS01_15655 [xylG] + BFS01_14770 [xylH]/BFS01_15660 [xylH] + BFS01_14780 [xylF]/BFS01_15650 [xylF] (relation type not given).
* AI-2/D-Ribose/D-Xylose is linked to the complex of BFS01_02670 [rbsA]/BFS01_11545 [rbsA] + BFS01_02675 [rbsC]/BFS01_11550 [rbsC]/BFS01_11555 [rbsC] + BFS01_02680 [rbsB]/BFS01_11535 [rbsB]/BFS01_11540 [rbsB] (relation type not given).
* Cobalt ion is linked to the complex of BFS01_06600 [cbiQ] + BFS01_06590 [cbiM] + BFS01_06605 [cbiO] (relation type not given).
* Nickel is linked to the complex of BFS01_06600 [cbiQ] + BFS01_06590 [cbiM] + BFS01_06605 [cbiO] + BFS01_06585 [cbiK] (relation type not given).
* Biotin is linked to BFS01_02505 [bioY]/BFS01_08250 [bioY] (relation type not given).
* Erythritol is linked to the complex of BFS01_12185 [eryE] + BFS01_12190 [eryF] + BFS01_12195 [eryG] (relation type not given).
* Xylitol is linked to the complex of BFS01_07850 [xltA] + BFS01_07845 [xltB] + BFS01_07840 [xltC] (relation type not given).
* Biotin is linked to BFS01_02505 [bioY]/BFS01_08250 [bioY] (relation type not given).
* sn-Glycerol 3-phosphate is linked to the complex of BFS01_13135 [ugpC] + BFS01_13140 [ugpE] + BFS01_13145 [ugpA] + BFS01_13150 [ugpB] (relation type not given).

Genes:
* BFS01_06440: thiosulfate transporter subunit [K02048]
* BFS01_00495: sulfate transporter subunit [K23163]
* BFS01_00500: sulfate ABC transporter permease subunit CysT [K02046]
* BFS01_06435: sulfate ABC transporter permease subunit CysT [K02046]
* BFS01_00505: sulfate ABC transporter permease subunit CysW [K02047]
* BFS01_06430: sulfate ABC transporter permease subunit CysW [K02047]
* BFS01_00510: sulfate ABC transporter ATP-binding protein [K02045; EC 7.3.2.3]
* BFS01_14685: ABC transporter substrate-binding protein [K15553]
* BFS01_15820: bicyclomycin resistance protein [K15553]
* BFS01_14680: ABC transporter permease [K15554]
* BFS01_15830: ABC transporter permease [K15554]
* BFS01_14675: nitrate ABC transporter ATP-binding protein [K15555; EC 7.6.2.14]
* BFS01_15825: ATP-binding protein [K15555; EC 7.6.2.14]
* BFS01_00990: ABC transporter ATP-binding protein [K15598]
* BFS01_00980: ABC transporter permease [K15599]
* BFS01_10820: molybdate ABC transporter substrate-binding protein [K02020]
* BFS01_10825: molybdate ABC transporter permease [K02018]
* BFS01_10830: molybdenum ABC transporter ATP-binding protein [K02017; EC 7.3.2.5]
* BFS01_12850: iron ABC transporter substrate-binding protein [K02012]
* BFS01_12955: iron ABC transporter substrate-binding protein [K02012]
* BFS01_12855: iron ABC transporter permease [K02011]
* BFS01_12960: iron ABC transporter permease [K02011]
* BFS01_12860: sugar ABC transporter substrate-binding protein [K02010; EC 7.2.2.7]
* BFS01_12950: iron ABC transporter ATP-binding protein [K02010; EC 7.2.2.7]
* BFS01_08420: thiamine ABC transporter substrate binding subunit [K02064]
* BFS01_08425: thiamine/thiamine pyrophosphate ABC transporter permease ThiP [K02063]
* BFS01_08430: thiamine ABC transporter, ATP-binding protein [K02062; EC 7.6.2.15]
* BFS01_07740: spermidine/putrescine ABC transporter substrate-binding protein PotF [K11073]
* BFS01_07720: putrescine ABC transporter permease PotI [K11074]
* BFS01_07730: ABC transporter permease [K11075]
* BFS01_07735: ABC transporter ATP-binding protein [K11076; EC 7.6.2.16]
* BFS01_15390: ABC transporter substrate-binding protein [K11077]
* BFS01_15395: ABC transporter permease [K11078]
* BFS01_15400: ABC transporter permease [K11079]
* BFS01_15405: spermidine/putrescine ABC transporter ATP-binding protein [K11080]
* BFS01_07570: glycine/betaine ABC transporter substrate-binding protein [K02002]
* BFS01_12780: glycine/betaine ABC transporter substrate-binding protein [K02002]
* BFS01_07575: choline ABC transporter permease subunit [K02001]
* BFS01_12775: glycine/betaine ABC transporter [K02001]
* BFS01_07580: choline ABC transporter ATP-binding protein [K02000; EC 7.6.2.9]
* BFS01_12770: glycine/betaine ABC transporter ATP-binding protein [K02000; EC 7.6.2.9]
* BFS01_01050: ABC transporter [K05845]
* BFS01_01035: ABC transporter [K05846]
* BFS01_01045: ABC transporter permease [K05846]
* BFS01_01040: amino acid ABC transporter ATP-binding protein [K05847; EC 7.6.2.9]
* BFS01_13785: sugar ABC transporter ATP-binding protein [K10111; EC 7.5.2.-]
* BFS01_14580: sugar ABC transporter ATP-binding protein [K10111; EC 7.5.2.-]
* BFS01_01120: sugar ABC transporter ATP-binding protein [K10112; EC 7.5.2.-]
* BFS01_12745: ATP-binding protein [K10112; EC 7.5.2.-]
* BFS01_13005: sugar ABC transporter ATP-binding protein [K10112; EC 7.5.2.-]
* BFS01_15805: glycerol-3-phosphate ABC transporter ATP-binding protein [K10112; EC 7.5.2.-]
* BFS01_13805: sugar-binding protein [K10117]
* BFS01_13800: ABC transporter permease [K10118]
* BFS01_13795: sugar ABC transporter permease [K10119]
* BFS01_14595: ABC transporter substrate-binding protein [K10236]
* BFS01_14590: sugar ABC transporter permease [K10237]
* BFS01_14585: sugar ABC transporter permease [K10238]
* BFS01_11830: sugar ABC transporter substrate-binding protein [K10546]
* BFS01_11840: ABC transporter permease [K10547]
* BFS01_11835: ABC transporter ATP-binding protein [K10548; EC 7.5.2.-]
* BFS01_04960: ABC transporter substrate-binding protein [K02067]
* BFS01_04950: organic solvent ABC transporter permease [K02066]
* BFS01_04955: ABC transporter ATP-binding protein [K02065]
* BFS01_10455: BMP family ABC transporter substrate-binding protein [K07335]
* BFS01_13570: BMP family ABC transporter substrate-binding protein [K07335]
* BFS01_10445: ABC transporter permease [K23535]
* BFS01_13560: sugar ABC transporter permease [K23535]
* BFS01_10440: ABC transporter permease [K23536]
* BFS01_13565: ABC transporter permease [K23536]
* BFS01_10450: sugar ABC transporter ATP-binding protein [K23537]
* BFS01_13555: ABC transporter [K23537]
* BFS01_12985: sugar ABC transporter substrate-binding protein [K17315]
* BFS01_12990: ABC transporter permease [K17316]
* BFS01_13000: sugar ABC transporter permease [K17317]
* BFS01_02680: ABC transporter substrate-binding protein [K10439]
* BFS01_11535: LacI family transcriptional regulator [K10439]
* BFS01_11540: sugar ABC transporter [K10439]
* BFS01_02675: ABC transporter permease [K10440]
* BFS01_11550: ABC transporter permease [K10440]
* BFS01_11555: ABC transporter permease [K10440]
* BFS01_02670: ABC transporter ATP-binding protein [K10441; EC 7.5.2.7]
* BFS01_11545: ABC transporter ATP-binding protein [K10441; EC 7.5.2.7]
* BFS01_14780: ABC transporter substrate-binding protein [K10543]
* BFS01_15650: D-xylose ABC transporter substrate-binding protein [K10543]
* BFS01_14770: ABC transporter permease [K10544]
* BFS01_15660: sugar ABC transporter permease [K10544]
* BFS01_14775: sugar ABC transporter ATP-binding protein [K10545; EC 7.5.2.10]
* BFS01_15655: xylose ABC transporter ATP-binding protein [K10545; EC 7.5.2.10]
* BFS01_12195: D-ribose ABC transporter substrate-binding protein [K17202]
* BFS01_12190: sugar ABC transporter permease [K17203]
* BFS01_12185: sugar ABC transporter ATP-binding protein [K17204]
* BFS01_07840: sugar ABC transporter substrate-binding protein [K17205]
* BFS01_07845: sugar ABC transporter permease [K17206]
* BFS01_07850: D-xylose ABC transporter ATP-binding protein [K17207]
* BFS01_13150: sn-glycerol-3-phosphate ABC transporter substrate-binding protein [K05813]
* BFS01_13145: glycerol-3-phosphate transporter permease [K05814]
* BFS01_13140: glycerol-3-phosphate transporter [K05815]
* BFS01_13135: sn-glycerol-3-phosphate ABC transporter ATP-binding protein UgpC [K05816; EC 7.6.2.10]
* BFS01_10190: phosphonate ABC transporter substrate-binding protein [K02040]
* BFS01_10195: phosphate ABC transporter permease subunit PstC [K02037]
* BFS01_10200: phosphate ABC transporter, permease protein PstA [K02038]
* BFS01_10205: phosphate ABC transporter ATP-binding protein [K02036; EC 7.3.2.1]
* BFS01_03625: amino acid ABC transporter substrate-bindnig protein [K09969]
* BFS01_11770: amino acid ABC transporter substrate-binding protein [K09969]
* BFS01_03630: amino acid ABC transporter permease [K09970]
* BFS01_03640: amino acid ABC transporter permease [K09971]
* BFS01_03645: ABC transporter ATP-binding protein [K09972; EC 7.4.2.1]
* glnQ (BFS01_09340): glutamine ABC transporter ATP-binding protein [K09972; EC 7.4.2.1]
* BFS01_13040: amino acid ABC transporter substrate-binding protein [K02424]
* BFS01_13035: cysteine ABC transporter permease [K10009]
* BFS01_13030: ATP-binding protein [K10010; EC 7.4.2.1]
* BFS01_00065: branched chain amino acid ABC transporter substrate-binding protein [K01999]
* BFS01_06260: amino acid-binding protein [K01999]
* BFS01_08520: branched chain amino acid ABC transporter substrate-binding protein [K01999]
* BFS01_08525: branched chain amino acid ABC transporter substrate-binding protein [K01999]
* BFS01_10525: amino acid-binding protein [K01999]
* BFS01_11745: ABC transporter permease [K01999]
* BFS01_13185: amino acid-binding protein [K01999]
* BFS01_14255: amino acid-binding protein [K01999]
* BFS01_14295: amino acid-binding protein [K01999]
* BFS01_15755: branched-chain amino acid ABC transporter substrate-binding protein [K01999]
* BFS01_15850: amino acid ABC transporter substrate-binding protein [K01999]
* BFS01_08550: branched-chain amino acid ABC transporter permease LivH [K01997]
* BFS01_10530: ABC transporter permease [K01997]
* BFS01_11730: ABC transporter permease [K01997]
* BFS01_13180: ABC transporter permease [K01997]
* BFS01_14290: branched-chain amino acid ABC transporter permease [K01997]
* BFS01_15760: branched-chain amino acid ABC transporter permease [K01997]
* BFS01_15860: ABC transporter permease [K01997]
* BFS01_08545: branched-chain amino acid ABC transporter permease [K01998]
* BFS01_10535: branched-chain amino acid ABC transporter permease [K01998]
* BFS01_11725: ABC transporter permease [K01998]
* BFS01_13175: branched-chain amino acid ABC transporter permease [K01998]
* BFS01_14285: branched-chain amino acid ABC transporter ATP-binding protein [K01995]
* BFS01_15765: branched-chain amino acid ABC transporter ATP-binding protein [K01995]
* BFS01_15865: branched-chain amino acid ABC transporter permease [K01998]
* BFS01_08540: branched-chain amino acid ABC transporter ATP-binding protein [K01995]
* BFS01_10540: ABC transporter ATP-binding protein [K01995]
* BFS01_11740: ABC transporter ATP-binding protein [K01995]
* BFS01_13170: branched-chain amino acid ABC transporter ATP-binding protein [K01995]
* BFS01_15870: ABC transporter ATP-binding protein [K01995]
* BFS01_08535: ABC transporter ATP-binding protein [K01996]
* BFS01_10545: ABC transporter ATP-binding protein [K01996]
* BFS01_11735: ABC transporter ATP-binding protein [K01996]
* BFS01_13165: ABC transporter ATP-binding protein [K01996]
* livF (BFS01_14280): branched-chain amino acid ABC transporter ATP-binding protein [K01996]
* BFS01_15770: ABC transporter ATP-binding protein [K01996]
* livF (BFS01_15875): branched-chain amino acid ABC transporter ATP-binding protein [K01996]
* BFS01_10365: metal ABC transporter substrate-binding protein [K02073]
* BFS01_11715: ABC transporter substrate-binding protein [K02073]
* BFS01_11705: ABC transporter permease [K02072]
* BFS01_11710: methionine ABC transporter ATP-binding protein [K02071]
* BFS01_13700: ABC transporter substrate-binding protein [K15580]
* BFS01_13705: ABC transporter substrate-binding protein [K15580]
* BFS01_13710: ABC transporter [K15581]
* BFS01_13715: peptide ABC transporter permease [K15582]
* BFS01_13720: microcin ABC transporter ATP-binding protein [K10823]
* BFS01_07605: hypothetical protein [K12368]
* BFS01_07600: peptide ABC transporter permease [K12369]
* BFS01_07595: dipeptide ABC transporter permease DppC [K12370]
* BFS01_07585: peptide ABC transporter ATP-binding protein [K12372]
* BFS01_12465: nickel ABC transporter permease subunit NikB [K15585]
* BFS01_12470: nickel ABC transporter permease subunit NikC [K15586]
* BFS01_12475: nickel import ATP-binding protein NikD [K15587; EC 7.2.2.11]
* BFS01_12480: nickel import ATP-binding protein NikE [K10824; EC 7.2.2.11]
* BFS01_00045: hypothetical protein [K13893]
* BFS01_00050: hypothetical protein [K13893]
* BFS01_00040: microcin ABC transporter permease [K13894]
* BFS01_00035: peptide ABC transporter permease [K13895]
* BFS01_00030: microcin ABC transporter ATP-binding protein [K13896]
* BFS01_15510: zinc ABC transporter substrate-binding protein [K09815]
* BFS01_15520: hypothetical protein [K09816]
* BFS01_15515: zinc ABC transporter ATP-binding protein [K09817; EC 7.2.2.20]
* BFS01_06590: cobalamin biosynthesis protein CbiM [K02007]
* BFS01_06600: cobalt ECF transporter T component CbiQ [K02008]
* BFS01_06605: cobalt ABC transporter ATP-binding protein [K02006]
* BFS01_06585: ATP-dependent DNA ligase [K10094]
* BFS01_06595: cobalamin biosynthesis protein CbiM [K16915]
* BFS01_02505: biotin biosynthesis protein BioY [K03523]
* BFS01_08250: biotin biosynthesis protein BioY [K03523]
* BFS01_02575: ABC transporter permease [K09690]
* BFS01_02570: polysaccharide/polyol phosphate ABC transporter ATP-binding protein [K09691; EC 7.5.2.14]
* BFS01_04000: multidrug ABC transporter substrate-binding protein [K09808]
* BFS01_04005: ABC transporter [K09810; EC 7.6.2.-]
* BFS01_00450: heme exporter protein CcmD [K02196]
* BFS01_00445: heme transporter HemC [K02195]
* BFS01_00440: heme exporter protein CcmB [K02194]
* BFS01_00435: heme ABC exporter, ATP-binding protein CcmA [K02193; EC 7.6.2.5]
* BFS01_03360: LPS export ABC transporter permease LptF [K07091]
* BFS01_03355: LPS export ABC transporter permease LptG [K11720]
* BFS01_00730: LPS export ABC transporter ATP-binding protein [K06861; EC 7.5.2.5]
* BFS01_14715: hypothetical protein [K19341]
* BFS01_14720: ABC transporter ATP-binding protein [K19340]
* BFS01_09515: cell division protein FtsX [K09811]
* BFS01_09520: cell division ATP-binding protein FtsE [K09812]
* BFS01_15125: ABC transporter ATP-binding protein [K11085; EC 7.5.2.6]
* BFS01_02215: metal ABC transporter permease [K24821]
* BFS01_07420: multidrug ABC transporter ATP-binding protein [K18893]
* BFS01_07425: multidrug ABC transporter ATP-binding protein [K18893]
* BFS01_13840: thiol reductant ABC exporter subunit CydC [K16012]
* BFS01_13845: thiol reductant ABC exporter subunit CydD [K16013]
* BFS01_08040: ABC transporter ATP-binding protein [K05685; EC 7.6.2.-]
* BFS01_08045: MacB family efflux pump subunit [K05685; EC 7.6.2.-]
* BFS01_07170: glycosyl transferase family 1 [K02471]

The pathway described above: ABC transporters - Brucella sp. 2002734562
KEGG pathway bru02010
Class: Environmental Information Processing > Membrane transport
